Organism: Oryza sativa ssp. indica
Source: MapMan bin assignment (PLAZA 5.0)

Genes assigned to this bin (4):
OsR498G0612168000.01, OsR498G0612167500.01, OsR498G0612167300.01, OsR498G0612168500.01

MapMan bin: Protein modification > glycosylation > C-linked glycosylation > C-glucosyltransferase (CGT)
Identifier: 18.1.3.1
Parent bin: Protein modification > glycosylation > C-linked glycosylation
